KBase model GCF_000224475.1: Peptidoglycan biosynthesis
Organism: halophilic archaeon DL31
5 reactions and 1 gene.
The model file names no subsystems; reactions are grouped by the subsystem or pathway that their identifiers have in BiGG, VMH, KEGG or MetaCyc, so a group may be only a fragment of its pathway.

reaction | equation | compartment | EC | gene rule | PMID
rxn03407_c0: Undecaprenyl-diphospho-N-acetylmuramoyl-(N-acetylglucosamine)-L-alanyl-gamma-D-glutamyl-L-lysyl-D-alanyl-D-alanine:ammonia ligase (ADP-forming) | ATP + NH3 + Undecaprenyl-diphospho-N-acetylmuramoyl-(N-acetylglucosamine)-L-alanyl-gamma-D-glutamyl-L-lysyl-D-alanyl-D-alanine -> ADP + Phosphate + H+ + Undecaprenyl-diphospho-N-acetylmuramoyl-(N-acetylglucosamine)-L-alanyl-D-isoglutaminyl-L-lysyl-D-alanyl-D-alanine | cytosol | 6.3.5.- | HALAR_RS11935 | -
rxn03901_c0: Undecaprenyl-diphosphate phosphohydrolase | H2O + Bactoprenyl diphosphate -> Phosphate + 2 H+ + Undecaprenylphosphate | cytosol | 3.6.1.27 | - | -
rxn03904_c0: UDP-N-acetylmuramoyl-L-alanyl-gamma-D-glutamyl-meso-2,6-diaminopimeloyl-D-alanyl-D-alanine:undecaprenyl-phosphate phospho-N-acetylmuramoyl-pentapeptide-transferase | Undecaprenylphosphate + UDP-N-acetylmuramoyl-L-alanyl-D-glutamyl-6-carboxy-L-lysyl-D-alanyl- D-alanine -> UMP + Undecaprenyl-diphospho-N-acetylmuramoyl-L-alanyl-D-glutamyl-meso-2-6-diaminopimeloyl-D-alanyl-D-alanine | cytosol | 2.7.8.13 | - | -
rxn03408_c0: UDP-N-acetyl-D-glucosamine:undecaprenyl-diphospho-N-acetylmuramoyl-L-alanyl-gamma-D-glutamyl-meso-2,6-diaminopimeloyl-D-alanyl-D-alanine 4-beta-N-acetylglucosaminlytransferase | UDP-N-acetylglucosamine + Undecaprenyl-diphospho-N-acetylmuramoyl-L-alanyl-D-glutamyl-meso-2-6-diaminopimeloyl-D-alanyl-D-alanine -> UDP + Undecaprenyl-diphospho-N-acetylmuramoyl--N-acetylglucosamine-L-ala-D-glu-meso-2-6-diaminopimeloyl-D-ala-D-ala | cytosol | 2.4.1.227 | - | -
rxn03409_c0: Undecaprenyl-diphospho-N-acetylmuramoyl-(N-acetylglucosamine)- | ATP + NH3 + Undecaprenyl-diphospho-N-acetylmuramoyl--N-acetylglucosamine-L-ala-D-glu-meso-2-6-diaminopimeloyl-D-ala-D-ala -> ADP + Phosphate + H+ + Undecaprenyl-diphospho-N-acetylmuramoyl-(N-acetylglucosamine)-L-alanyl-D-glutaminyl-meso-2,6-diaminopimeloyl-D-alanyl-D-alanine | cytosol | 6.3.1.2 | HALAR_RS11935 | -